Ribosomal scanning and start codon recognition

Organism: Oryza sativa
Source: Plant Reactome R-OSA-1112968; GO: cap-dependent translational initiation (GO:0002191)

Inferred computationally, by protein orthology, from the curated rice pathway; names of forms and residue numbers follow that pathway's proteins.

Developed by Gramene.org

Parent pathway: Cap-dependent translation initiation

Steps in order:

Step 1. Ribosomal scanning
48S complex (name copied from entity in Homo sapiens) + ATP -> 48S complex (name copied from entity in Homo sapiens) + ADP + Pi
Compartment: cytosol
Catalysed by: eIF1, translation initiation factor activity
Positive regulators: ATP
Where:
  48S complex (name copied from entity in Homo sapiens) = complex of 43S complex (name copied from entity in Homo sapiens), mRNA, eIF4F (name copied from entity in Homo sapiens), Ghost homologue of eIF4B, Ghost homologue of eIF4H
  43S complex (name copied from entity in Homo sapiens) = complex of 40S ribosomal complex (name copied from entity in Homo sapiens), eIF3 subunits complex (name copied from entity in Homo sapiens), Homologues of eIF1A, ternary complex (name copied from entity in Homo sapiens)
  40S ribosomal complex (name copied from entity in Homo sapiens) = complex of Homologues of 40S small ribosomal protein 10, Homologues of 40S small ribosomal protein 11, Homologues of 40S small ribosomal protein 12, Homologues of 40S small ribosomal protein 13, Homologues of 40S small ribosomal protein 14, Homologues of 40S small ribosomal protein 15, Homologues of 40S small ribosomal protein 16, Homologues of 40S small ribosomal protein 17, Homologues of 40S small ribosomal protein 18, RPS19A, Homologues of 40S small ribosomal protein 1A, Ghost homologue of 40S small ribosomal protein 2, Homologues of 40S small ribosomal protein 20, LOC_Os03g46490, Homologues of 40S small ribosomal protein 23, Homologues of 40S small ribosomal protein 24, Homologues of 40S small ribosomal protein 25, Homologues of 40S small ribosomal protein 26, Homologues of 40S small ribosomal protein 27, Ghost homologue of 40S small ribosomal protein 27A, Ghost homologue of 40S small ribosomal protein 28, Homologues of 40S small ribosomal protein 29, Homologues of 40S small ribosomal protein 3, Homologues of 40S small ribosomal protein 30, Homologues of 40S small ribosomal protein 3A, 2 Homologues of 40S small ribosomal protein 4, Homologues of 40S small ribosomal protein 5, Homologues of 40S small ribosomal protein 6, Homologues of 40S small ribosomal protein 7, Homologues of 40S small ribosomal protein 8, Homologues of 40S small ribosomal protein 9, Homologues of 40S small ribosomal protein P4, Ghost homologue of 18S rRNA
  Homologues of 40S small ribosomal protein 10 = any of LOC_Os01g73160, Q9AYP4
  Q9AYP4 = any of RPS10-2, RPS10-1
  Homologues of 40S small ribosomal protein 11 = any of LOC_Os04g42380, A3AXC5, LOC_Os04g52361, Q8H4T5, A2XXG3, Q0JA68, LOC_Os08g10608
  A3AXC5 = any of LOC_Os07g37780, LOC_Os04g52361, LOC_Os04g52354, LOC_Os07g37770
  Q8H4T5 = any of LOC_Os04g52354, LOC_Os07g37780
  A2XXG3 = any of LOC_Os04g52354, LOC_Os07g37780
  Q0JA68 = any of LOC_Os07g37770, LOC_Os04g52354, LOC_Os07g37780, LOC_Os04g52361
  Homologues of 40S small ribosomal protein 12 = any of LOC_Os07g12650, LOC_Os07g05580
  Homologues of 40S small ribosomal protein 13 = any of Os08g0117200, Os08g0117300
  Homologues of 40S small ribosomal protein 14 = any of LOC_Os02g06700, A2XT84, A6MZM7, B9FF36, Q01IS6, Q7XSA6
  A2XT84 = any of LOC_Os04g33750, LOC_Os02g33140
  A6MZM7 = any of LOC_Os02g06700, LOC_Os04g33750, LOC_Os02g33140
  B9FF36 = any of LOC_Os02g33140, LOC_Os04g33750
  Q01IS6 = any of LOC_Os02g33140, LOC_Os04g33750
  Q7XSA6 = any of LOC_Os02g33140, LOC_Os04g33750
  Homologues of 40S small ribosomal protein 15 = any of RPS15, LOC_Os03g58430
  Homologues of 40S small ribosomal protein 16 = any of A2ZB00, Q0IQF7
  A2ZB00 = any of RPS16A
  Q0IQF7 = any of RPS16A
  Homologues of 40S small ribosomal protein 17 = any of LOC_Os03g01900, LOC_Os10g27190
  Homologues of 40S small ribosomal protein 18 = any of LOC_Os07g07770, LOC_Os07g07719.1, A2YIM5, Q8H588, Q8H590
  A2YIM5 = any of LOC_Os07g07709, LOC_Os03g58050
  Q8H588 = any of LOC_Os03g58050, LOC_Os07g07709
  Q8H590 = any of LOC_Os07g07709, LOC_Os03g58050
  Homologues of 40S small ribosomal protein 1A = any of LOC_Os02g15610, LOC_Os07g10720, LOC_Os02g27760
  Homologues of 40S small ribosomal protein 20 = any of LOC_Os10g08930, RPS20, LOC_Os03g14530
  Homologues of 40S small ribosomal protein 23 = any of LOC_Os01g61814.1, LOC_Os03g60400, LOC_Os10g20910
  Homologues of 40S small ribosomal protein 24 = any of LOC_Os06g36160, LOC_Os01g52490, Q0DBK8, LOC_Os02g13530
  Q0DBK8 = any of LOC_Os06g36160, LOC_Os02g13530
  Homologues of 40S small ribosomal protein 25 = any of LOC_Os08g44480, LOC_Os11g05562, LOC_Os09g39540
  Homologues of 40S small ribosomal protein 26 = any of LOC_Os05g39960, RPS26
  Homologues of 40S small ribosomal protein 27 = any of LOC_Os04g27860, LOC_Os02g27769, LOC_Os04g32710
  Homologues of 40S small ribosomal protein 29 = any of Q7XZX4, A2ZG71, LOC_Os12g32380, B8BM32
  Q7XZX4 = any of LOC_Os03g56241, LOC_Os11g41610
  A2ZG71 = any of LOC_Os03g56241, LOC_Os11g41610
  B8BM32 = any of LOC_Os11g41610, LOC_Os03g56241
  Homologues of 40S small ribosomal protein 3 = any of LOC_Os07g41750, LOC_Os03g38000
  Homologues of 40S small ribosomal protein 30 = any of Q6K853, B9F436, B8AEE7, B9FRR9
  Q6K853 = any of LOC_Os06g07580, LOC_Os02g56014
  B9F436 = any of LOC_Os02g56014, LOC_Os06g07580
  B8AEE7 = any of LOC_Os06g07580, LOC_Os02g56014
  B9FRR9 = any of LOC_Os06g07580, LOC_Os02g56014
  Homologues of 40S small ribosomal protein 3A = any of LOC_Os02g18550, LOC_Os12g21798, RPS3A
  Homologues of 40S small ribosomal protein 4 = any of LOC_Os05g30530, LOC_Os01g25610.1, RPS4
  Homologues of 40S small ribosomal protein 5 = any of LOC_Os01g01060, LOC_Os11g29190
  Homologues of 40S small ribosomal protein 6 = any of LOC_Os07g42950, LOC_Os03g27260
  Homologues of 40S small ribosomal protein 7 = any of RPS7, LOC_Os02g21900, LOC_Os03g18570, LOC_Os03g18580, Q0DSN8
  Q0DSN8 = any of LOC_Os03g18570, LOC_Os03g18580
  Homologues of 40S small ribosomal protein 8 = any of LOC_Os04g28180, RPS8
  Homologues of 40S small ribosomal protein 9 = any of LOC_Os11g38949.2, B8ANT6, LOC_Os03g26229, Q2R1J7, A2ZKN7, A2ZFU0, LOC_Os03g05980, A2ZKN9, A2ZFU3, LOC_Os07g43510, A6N0R9, Q2R1J8
  B8ANT6 = any of LOC_Os03g05980, LOC_Os11g38959
  Q2R1J7 = any of LOC_Os11g38959, LOC_Os03g05980
  A2ZKN7 = any of LOC_Os11g38959, LOC_Os03g05980
  A2ZFU0 = any of LOC_Os03g05980, LOC_Os11g38959
  A2ZKN9 = any of LOC_Os03g05980, LOC_Os11g38959
  A2ZFU3 = any of LOC_Os11g38959, LOC_Os03g05980
  A6N0R9 = any of LOC_Os11g38959, LOC_Os03g05980
  Q2R1J8 = any of LOC_Os03g05980, LOC_Os11g38959
  Homologues of 40S small ribosomal protein P4 = any of LOC_Os03g08440, LOC_Os07g42450, LOC_Os03g28410.1
  eIF3 subunits complex (name copied from entity in Homo sapiens) = complex of Homologues of eIF3-alpha, Homologues of eIF3-beta, Homologues of eIF3-delta, Homologues of eIF3-epsilon, Homologues of eIF3-eta, Homologues of eIF3-gamma, Homologues of eIF3-theta, Homologues of eIF3-zeta, Homologues of eIF3c, Homologues of eIF3e, TIF3K1
  Homologues of eIF3-alpha = any of eIF-3 alpha (LOC_Os02g02990), eIF3-alpha (LOC_Os05g41630)
  Homologues of eIF3-beta = any of LOC_Os11g39300, LOC_Os08g21660, LOC_Os05g16660
  Homologues of eIF3-delta = any of LOC_Os02g54690, LOC_Os02g54700
  Homologues of eIF3-epsilon = any of LOC_Os05g01450
  Homologues of eIF3-eta = any of LOC_Os10g41960
  Homologues of eIF3-gamma = any of LOC_Os04g30780
  Homologues of eIF3-theta = any of eIF3a (LOC_Os01g03070)
  Homologues of eIF3-zeta = any of LOC_Os05g49150
  Homologues of eIF3c = any of LOC_Os02g03080, LOC_Os07g03230
  Homologues of eIF3e = any of Mammary tumor-associated protein INT-6 (LOC_Os07g12110), LOC_Os07g07250, eIF3e (LOC_Os07g32040)
  Homologues of eIF1A = any of LOC_Os02g19770, LOC_Os06g23440
  ternary complex (name copied from entity in Homo sapiens) = complex of eIF2:GTP (name copied from entity in Homo sapiens), Met-tRNAi
  eIF2:GTP (name copied from entity in Homo sapiens) = complex of eIF2 subunit complex (name copied from entity in Homo sapiens), GTP
  eIF2 subunit complex (name copied from entity in Homo sapiens) = complex of Homologues of eIF2-alpha, Homologues of eIF2-beta, Homologues of eIF2-gamma
  Homologues of eIF2-alpha = any of translation initiation factor 2 alpha subunit (LOC_Os03g18510), LOC_Os07g49220
  Homologues of eIF2-beta = any of LOC_Os07g48300, LOC_Os03g21550
  Homologues of eIF2-gamma = any of Note: the coordinates are copied over from Homo sapiens. (LOC_Os12g07740), Note: the coordinates are copied over from Homo sapiens. (LOC_Os12g41400)
  eIF4F (name copied from entity in Homo sapiens) = complex of eIF4A subunits complex (name copied from entity in Homo sapiens), Homologues of eIF4E, Homologues of eIF4G
  eIF4A subunits complex (name copied from entity in Homo sapiens) = complex of 2 Homologues of eIF4A-I
  Homologues of eIF4A-I = any of Os02g0221300, Os02g0146600, Os06g0701100
  Homologues of eIF4E = any of Os10g0467600, LOC_Os01g73880.1
  Homologues of eIF4G = any of Os07g0555200, Os04g0499300, Os02g0611500, Os06g0520600, LOC_Os06g32730
Follows, from another pathway: Activation of the mRNA upon binding of the cap-binding complex and eIFs, and subsequent binding to 43S
Followed by: step 2

Step 2. Start codon recognition
48S complex (name copied from entity in Homo sapiens) + eIF1 + Homologues of eIF1A + eIF2 subunit complex (name copied from entity in Homo sapiens) + Homologues of eIF5 -> 48S complex (name copied from entity in Homo sapiens) + eIF1 + Homologues of eIF1A + eIF2 subunit complex (name copied from entity in Homo sapiens) + Homologues of eIF5
Compartment: cytosol
Catalysed by: eIF1, translation initiation factor activity
Where:
  Homologues of eIF5 = any of Q6K2P8, A2YGM5, Q762A7, A2YZW8, Q6K2P9, Q5Z4V2
  Q6K2P8 = any of LOC_Os09g15770, LOC_Os09g15775
  A2YGM5 = any of LOC_Os06g48350, LOC_Os06g48355
  Q762A7 = any of LOC_Os09g15775, LOC_Os09g15770
  A2YZW8 = any of LOC_Os09g15770, LOC_Os09g15775
  Q6K2P9 = any of LOC_Os09g15775, LOC_Os09g15770
  Q5Z4V2 = any of LOC_Os06g48350, LOC_Os06g48355

Members (118): LOC_Os01g01060, LOC_Os01g03070, LOC_Os01g25610.1, LOC_Os01g52490, LOC_Os01g61814.1, LOC_Os01g73160, LOC_Os01g73880.1, LOC_Os02g02990, LOC_Os02g03080, LOC_Os02g06700, LOC_Os02g13530, LOC_Os02g15610, LOC_Os02g18550, LOC_Os02g19770, LOC_Os02g21900, LOC_Os02g27760, LOC_Os02g27769, LOC_Os02g33140, LOC_Os02g54690, LOC_Os02g54700, LOC_Os02g56014, LOC_Os03g01900, LOC_Os03g05980, LOC_Os03g08440, LOC_Os03g14530, LOC_Os03g18510, LOC_Os03g18570, LOC_Os03g18580, LOC_Os03g21550, LOC_Os03g26229, LOC_Os03g27260, LOC_Os03g28410.1, LOC_Os03g38000, LOC_Os03g46490, LOC_Os03g56241, LOC_Os03g58050, LOC_Os03g58430, LOC_Os03g60400, LOC_Os04g27860, LOC_Os04g28180, LOC_Os04g30780, LOC_Os04g32710, LOC_Os04g33750, LOC_Os04g42380, LOC_Os04g52354, LOC_Os04g52361, LOC_Os05g01450, LOC_Os05g16660, LOC_Os05g30530, LOC_Os05g39960, LOC_Os05g41630, LOC_Os05g49150, LOC_Os06g07580, LOC_Os06g23440, LOC_Os06g32730, LOC_Os06g36160, LOC_Os06g48350, LOC_Os06g48355, LOC_Os07g03230, LOC_Os07g05580, LOC_Os07g07250, LOC_Os07g07709, LOC_Os07g07719.1, LOC_Os07g07770, LOC_Os07g10720, LOC_Os07g12110, LOC_Os07g12650, LOC_Os07g32040, LOC_Os07g37770, LOC_Os07g37780, LOC_Os07g41750, LOC_Os07g42450, LOC_Os07g42950, LOC_Os07g43510, LOC_Os07g48300, LOC_Os07g49220, LOC_Os08g10608, LOC_Os08g21660, LOC_Os08g44480, LOC_Os09g15770, LOC_Os09g15775, LOC_Os09g39540, LOC_Os10g08930, LOC_Os10g20910, LOC_Os10g27190, LOC_Os10g41960, LOC_Os11g05562, LOC_Os11g29190, LOC_Os11g38949.2, LOC_Os11g38959, LOC_Os11g39300, LOC_Os11g41610, LOC_Os12g07740, LOC_Os12g21798, LOC_Os12g32380, LOC_Os12g41400, Os02g0146600, Os02g0221300, Os02g0611500, Os04g0499300, Os06g0520600, Os06g0701100, Os07g0555200, Os08g0117200, Os08g0117300, Os10g0467600, RPS10-1, RPS10-2, RPS15, RPS16A, RPS19A, RPS20, RPS26, RPS3A, RPS4, RPS7, RPS8, TIF3K1